Pathway: Lysine degradation - Tardibacter chloracetimidivorans
KEGG pathway sphj00310
Organism: Tardibacter chloracetimidivorans (Prokaryotes > Bacteria > Alphaproteobacteria > Tardibacter)
Projected from a reference pathway through KEGG orthologs, so not all of it need apply to this organism.
Class: Metabolism > Amino acid metabolism

Reactions
* 5-Oxopentanoate <=> Glutarate. 5-Oxopentanoate + NAD+ + H2O <=> Glutarate + NADH + H+ (R02401, EC 1.2.1.20). Catalysed by succinate-semialdehyde dehydrogenase / glutarate-semialdehyde dehydrogenase: gabD (BSL82_08285).
* Glutaryl-CoA => Crotonoyl-CoA. Glutaryl-CoA + Electron-transferring flavoprotein <=> Crotonoyl-CoA + Reduced electron-transferring flavoprotein + CO2 (R02488, EC 1.3.8.6). Catalysed by glutaryl-CoA dehydrogenase: BSL82_08505.
* Crotonoyl-CoA => (S)-3-Hydroxybutanoyl-CoA. (S)-3-Hydroxybutanoyl-CoA <=> Crotonoyl-CoA + H2O (R03026, EC 4.2.1.17). Catalysed by enoyl-CoA hydratase: BSL82_14970.
* Acetoacetyl-CoA => Acetyl-CoA. 2 Acetyl-CoA <=> CoA + Acetoacetyl-CoA (R00238, EC 2.3.1.9). Catalysed by acetyl-CoA C-acetyltransferase: BSL82_17440, BSL82_04630, BSL82_00850, BSL82_10675, BSL82_11140, BSL82_11605, BSL82_11770.
* Enzyme N6-(dihydrolipoyl)lysine => Enzyme N6-(lipoyl)lysine. Enzyme N6-(dihydrolipoyl)lysine + NAD+ <=> Enzyme N6-(lipoyl)lysine + NADH + H+ (R07618, EC 1.8.1.4). Catalysed by dihydrolipoyl dehydrogenase: BSL82_06240.
* (S)-5-Amino-3-oxohexanoic acid => Acetoacetate + L-3-Aminobutyryl-CoA. (S)-5-Amino-3-oxohexanoic acid + Acetyl-CoA <=> L-3-Aminobutyryl-CoA + Acetoacetate (R10564, EC 2.3.1.247). Catalysed by 3-keto-5-aminohexanoate cleavage enzyme: BSL82_10865.
* 4-Trimethylammoniobutanal => 4-Trimethylammoniobutanoate. 4-Trimethylammoniobutanal + NAD+ + H2O <=> 4-Trimethylammoniobutanoate + NADH + H+ (R03283, EC 1.2.1.3). Catalysed by aldehyde dehydrogenase (NAD+): BSL82_08615.
